Organism: Pisum sativum
Source: MapMan bin assignment (PLAZA 5.0)

Genes assigned to this bin (3):
- Psat7g154920
- Psat6g116040
- Psat3g074480

MapMan bin: Lipid metabolism > glycerolipid biosynthesis > phosphatidate > endoplasmic reticulum phosphatidate biosynthesis > NAD-dependent glycerol-3-phosphate dehydrogenase
Identifier: 5.2.1.2.1
Parent bin: Lipid metabolism > glycerolipid biosynthesis > phosphatidate > endoplasmic reticulum phosphatidate biosynthesis
